EMBL GEMs Bacillus acidicola FJAT 2406: Nucleotides and nucleic acids
Organism: Bacillus acidicola FJAT 2406
13 reactions and 8 genes.
The model file names no subsystems; reactions are grouped by the subsystem or pathway that their identifiers have in BiGG, VMH, KEGG or MetaCyc, so a group may be only a fragment of its pathway.

1. 3  nucleotidase  3  AMP (3NUCLE1), EC 3.1.3.6
   H2O + 3'-AMP -> Adenosine + Phosphate  (cytosol)
   Genes: WP_066267019.1

2. 3  nucleotidase  3  UMP (3NUCLE2), EC 3.1.3.6
   H2O + 3'-UMP -> Phosphate + Uridine  (cytosol)
   Genes: WP_066267019.1

3. 3  nucleotidase  3  cMP (3NUCLE3), EC 3.1.3.6
   H2O + 3'-cmp -> Cytidine + Phosphate  (cytosol)
   Genes: WP_066267019.1

4. 3  nucleotidase  guanosine 3  phosphate (3NUCLE4), EC 3.1.3.6
   H2O + 3'-GMP -> Guanosine + Phosphate  (cytosol)
   Genes: WP_066267019.1

5. Deoxycytidine kinase (ADADir), EC 2.7.1.145, 2.7.1.213, 2.7.1.74
   ATP + Deoxycytidine -> ADP + DCMP + H+  (cytosol)
   Genes: WP_066267776.1

6. Deoxyinosine kinase (DINSK)
   ATP + Deoxyinosine -> ADP + DIMP  (cytosol)
   Genes: WP_066267778.1

7. NAD kinase  GTP (NADK1), EC 2.7.1.23
   GTP + NAD+ -> GDP + H+ + NADP+  (cytosol)
   Genes: WP_066265536.1

8. NAD kinase  dATP (NADK2), EC 2.7.1.23
   DATP + NAD+ -> DADP + H+ + NADP+  (cytosol)
   Genes: WP_066265536.1

9. NAD kinase  dGTP (NADK3), EC 2.7.1.23
   DGTP + NAD+ -> DGDP + H+ + NADP+  (cytosol)
   Genes: WP_066265536.1

10. NAD kinase  dCTP (NADK4), EC 2.7.1.23
   DCTP + NAD+ -> DCDP + H+ + NADP+  (cytosol)
   Genes: WP_066265536.1

11. NAD kinase  dTTP (NADK5), EC 2.7.1.23
   DTTP + NAD+ -> DTDP + H+ + NADP+  (cytosol)
   Genes: WP_066265536.1

12. Phosphoribosylformylglycinamidine synthase (PRFGS_1), EC 6.3.5.3
   ATP + N2-Formyl-N1-(5-phospho-D-ribosyl)glycinamide + L-Glutamine + H2O -> ADP + 2-(Formamido)-N1-(5-phospho-D-ribosyl)acetamidine + L-Glutamate + 2 H+ + Phosphate  (cytosol)
   Genes: WP_066267173.1 and WP_066267175.1 and WP_066267177.1

13. Phosphoribosylaminoimidazole synthetase (PRAIS_1), EC 6.3.3.1
   ATP + 2-(Formamido)-N1-(5-phospho-D-ribosyl)acetamidine -> ADP + 5-amino-1-(5-phospho-D-ribosyl)imidazole + H+ + Phosphate  (cytosol)
   Genes: WP_066267167.1

Genes: WP_066267019.1, WP_066267776.1, WP_066267778.1, WP_066265536.1, WP_066267167.1, WP_066267173.1, WP_066267175.1, WP_066267177.1